Methanofuran biosynthesis in Methanobacterium bryantii

Class: Cofactor biosynthesis. Proteins placed by automatic annotation (unreviewed entries).

Member: (5-formylfuran-3-yl)methyl phosphate synthase (EC 4.2.3.153). Genes: mfnB (ASJ80_02430, A0A2A2H3N0)
  2 D-glyceraldehyde 3-phosphate = 4-(hydroxymethyl)-2-furancarboxaldehyde phosphate + phosphate + 2 H2O [RHEA:43536]
